Organism: Salvia bowleyana
Source: MapMan bin assignment (PLAZA 5.0)

Genes assigned to this bin (2):
- SalBow6G6356
- SalBow6G3623

MapMan bin: RNA processing > organelle machinery > RNA modification > C-to-U RNA editing > PPR-type RNA editing factor activities > RNA editing factor (MEF8-group)
Identifier: 16.11.3.3.4.6
Parent bin: RNA processing > organelle machinery > RNA modification > C-to-U RNA editing > PPR-type RNA editing factor activities
